5-phospho-alpha-D-ribose 1-diphosphate biosynthesis in Labilibaculum filiforme

Class: Metabolic intermediate biosynthesis. Proteins placed by automatic annotation (unreviewed entries).

Member: phosphopentomutase (EC 5.4.2.7). Genes: deoB (BZG02_19190, A0A2N3HR06)
  2-deoxy-alpha-D-ribose 1-phosphate = 2-deoxy-D-ribose 5-phosphate [RHEA:27658]
  alpha-D-ribose 1-phosphate = D-ribose 5-phosphate [RHEA:18793]
